# Redox homeostasis > thiol-based redox regulation > thioredoxin reductase activities > ferredoxin-dependent thioredoxin reductase (FTR) complex

Organism: Tripterygium wilfordii
Source: MapMan bin assignment (PLAZA 5.0)

Redox homeostasis > thiol-based redox regulation > thioredoxin reductase activities > ferredoxin-dependent thioredoxin reductase (FTR) complex > subunit alpha (1):
TWI77G0922

Redox homeostasis > thiol-based redox regulation > thioredoxin reductase activities > ferredoxin-dependent thioredoxin reductase (FTR) complex > subunit beta (2):
- TWI56G1217
- TWI36G0797

Identifier: 10.4.1.2
Parent bin: Redox homeostasis > thiol-based redox regulation > thioredoxin reductase activities
Child terms with annotated genes: Redox homeostasis > thiol-based redox regulation > thioredoxin reductase activities > ferredoxin-dependent thioredoxin reductase (FTR) complex > subunit alpha (1); Redox homeostasis > thiol-based redox regulation > thioredoxin reductase activities > ferredoxin-dependent thioredoxin reductase (FTR) complex > subunit beta (2)
